Reactions with no subsystem in unclassified Bacteroides (metagenomic species pangenome msp_0721) (part 3 of 3)
Subsystem of Gut microbiome atlas model msp_0721, a genome-scale metabolic model of unclassified Bacteroides (metagenomic species pangenome msp_0721). It holds 442 reactions.

298. glycerol-3-phosphate acyltransferase (C18:1) (rxn08552), EC 2.3.1.15
   Glycerol-3-phosphate + Octadecenoyl-ACP <=> ACP + 1-octadec-11-enoyl-sn-glycerol 3-phosphate  (cytosol)

299. diacylglycerol kinase (n-C16:0) (rxn08297), EC 2.7.1.107
   ATP + 1,2-Diacyl-sn-glycerol dihexadecanoyl => ADP + 1,2-dihexadecanoyl-sn-glycerol 3-phosphate  (cytosol)

300. diacylglycerol kinase (n-C16:1) (rxn08298), EC 2.7.1.107
   ATP + 1,2-Diacyl-sn-glycerol dihexadec-9-enoyl => ADP + 1,2-dihexadec-9-enoyl-sn-glycerol 3-phosphate  (cytosol)

301. diacylglycerol kinase (n-C18:0) (rxn08299), EC 2.7.1.107
   ATP + 1,2-Diacyl-sn-glycerol dioctadecanoyl => ADP + 1,2-dioctadecanoyl-sn-glycerol 3-phosphate  (cytosol)

302. diacylglycerol kinase (n-C18:1) (rxn08300), EC 2.7.1.107
   ATP + 1,2-Diacyl-sn-glycerol dioctadec-11-enoyl => ADP + 1,2-dioctadec-11-enoyl-sn-glycerol 3-phosphate  (cytosol)

303. enoyl-[acyl-carrier-protein] reductase (NADH) (n-C12:1) (rxn08386), EC 1.3.1.9
   NADH + H+ + trans-3-cis-5-dodecenoyl-[acyl-carrier protein] => NAD + cis-dodec-5-enoyl-[acyl-carrier protein]  (cytosol)

304. enoyl-[acyl-carrier-protein] reductase (NADPH) (n-C12:1) (rxn08387), EC 1.3.1.10
   NADPH + H+ + trans-3-cis-5-dodecenoyl-[acyl-carrier protein] => NADP + cis-dodec-5-enoyl-[acyl-carrier protein]  (cytosol)

305. enoyl-[acyl-carrier-protein] reductase (NADH) (n-C14:1) (rxn08390), EC 1.3.1.9
   NADH + H+ + trans-3-cis-7-myristoleoyl-[acyl-carrier protein] => NAD + Tetradecenoyl-ACP  (cytosol)

306. fatty-acyl-ACP hydrolase (rxn08435), EC 3.1.2.14
   H2O + Tetradecenoyl-ACP => H+ + ACP + tetradecenoate  (cytosol)

307. fatty-acid-CoA ligase (tetradecenoate transport via vectoral Co-A coupling) (rxn08451), EC 6.2.1.3
   ATP + CoA + H+ + tetradecenoate => PPi + AMP + Tetradecenoyl-CoA  (cytosol)

308. enoyl-[acyl-carrier-protein] reductase (NADPH) (n-C14:1) (rxn08391), EC 1.3.1.10
   NADPH + H+ + trans-3-cis-7-myristoleoyl-[acyl-carrier protein] => NADP + Tetradecenoyl-ACP  (cytosol)

309. enoyl-[acyl-carrier-protein] reductase (NADH) (n-C16:1) (rxn08394), EC 1.3.1.9
   NADH + H+ + trans-3-cis-9-palmitoleoyl-[acyl-carrier protein] => NAD + Hexadecenoyl-ACP  (cytosol)

310. 1-hexadec-7-enoyl-sn-glycerol 3-phosphate O-acyltransferase (n-C16:1) (rxn08087), EC 2.3.1.51
   Hexadecenoyl-ACP + 1-hexadec-9-enoyl-sn-glycerol 3-phosphate => ACP + 1,2-dihexadec-9-enoyl-sn-glycerol 3-phosphate  (cytosol)

311. fatty-acyl-ACP hydrolase (rxn08437), EC 3.1.2.14
   H2O + Hexadecenoyl-ACP => H+ + ACP + hexadecenoate  (cytosol)

312. fatty-acid-CoA ligase (hexadecenoate transport via vectoral Co-A coupling) (rxn08453), EC 6.2.1.3
   ATP + CoA + H+ + hexadecenoate => PPi + AMP + Hexadecenoyl-CoA  (cytosol)

313. glycerol-3-phosphate acyltransferase (C16:1) (rxn08550), EC 2.3.1.15
   Glycerol-3-phosphate + Hexadecenoyl-ACP => ACP + 1-hexadec-9-enoyl-sn-glycerol 3-phosphate  (cytosol)

314. enoyl-[acyl-carrier-protein] reductase (NADPH) (n-C16:1) (rxn08395), EC 1.3.1.10
   NADPH + H+ + trans-3-cis-9-palmitoleoyl-[acyl-carrier protein] => NADP + Hexadecenoyl-ACP  (cytosol)

315. enoyl-[acyl-carrier-protein] reductase (NADH) (n-C18:0) (rxn08396), EC 1.3.1.9
   NADH + H+ + trans-octadec-2-enoyl-[acyl-carrier protein] => NAD + Octadecanoyl-ACP  (cytosol)

316. 1-octadecanoyl-sn-glycerol 3-phosphate O-acyltransferase (n-C18:0) (rxn08088), EC 2.3.1.51
   Octadecanoyl-ACP + 1-octadecanoyl-sn-glycerol 3-phosphate => ACP + 1,2-dioctadecanoyl-sn-glycerol 3-phosphate  (cytosol)

317. glycerol-3-phosphate acyltransferase (C18:0) (rxn08551), EC 2.3.1.15
   Glycerol-3-phosphate + Octadecanoyl-ACP => ACP + 1-octadecanoyl-sn-glycerol 3-phosphate  (cytosol)

318. stearoyl-1-acylglycerol-3-phosphate O-acyltransferase (rxn10213), EC 2.3.1.51
   strcoa + 1-octadecanoyl-sn-glycerol 3-phosphate => CoA + 1,2-dioctadecanoyl-sn-glycerol 3-phosphate  (cytosol)

319. enoyl-[acyl-carrier-protein] reductase (NADPH) (n-C18:0) (rxn08397), EC 1.3.1.10
   NADPH + H+ + trans-octadec-2-enoyl-[acyl-carrier protein] => NADP + Octadecanoyl-ACP  (cytosol)

320. enoyl-[acyl-carrier-protein] reductase (NADH) (n-C18:1) (rxn08398), EC 1.3.1.9
   NADH + H+ + trans-3-cis-11-vacceoyl-[acyl-carrier protein] => NAD + Octadecenoyl-ACP  (cytosol)

321. fatty-acyl-ACP hydrolase (rxn09455), EC 3.1.2.14
   H2O + Octadecenoyl-ACP => H+ + ACP + octadecenoate  (cytosol)

322. fatty-acid-CoA ligase (octadecenoate transport via vectoral Co-A coupling) (rxn08455), EC 6.2.1.3
   ATP + CoA + H+ + octadecenoate => PPi + AMP + Octadecenoyl-CoA  (cytosol)

323. enoyl-[acyl-carrier-protein] reductase (NADPH) (n-C18:1) (rxn08399), EC 1.3.1.10
   NADPH + H+ + trans-3-cis-11-vacceoyl-[acyl-carrier protein] => NADP + Octadecenoyl-ACP  (cytosol)

324. 3-hydroxyacyl-CoA dehydratase (3-hydroxyoctadecanoyl-CoA) (rxn08413), EC 4.2.1.17
   H2O + (2E)-Octadecenoyl-CoA => (S)-3-Hydroxyoctadecanoyl-CoA  (cytosol)

325. fatty-acid-CoA ligase (decanoate transport via vectoral Co-A coupling) (rxn08448), EC 6.2.1.3
   ATP + CoA + H+ + Decanoate => PPi + AMP + Decanoyl-CoA  (cytosol)

326. fatty-acid-CoA ligase (dodecanoate transport via vectoral Co-A coupling) (rxn08449), EC 6.2.1.3
   ATP + CoA + H+ + ddca => PPi + AMP + Lauroyl-CoA  (cytosol)

327. fatty-acid-CoA ligase (octadecanoate transport via vectoral Co-A coupling) (rxn08454), EC 6.2.1.3
   ATP + CoA + H+ + ocdca => PPi + AMP + strcoa  (cytosol)

328. fatty-acid-CoA ligase (hexanoate transport via vectoral Co-A coupling) (rxn08456), EC 6.2.1.3
   ATP + CoA + H+ + Hexanoate => PPi + AMP + Hexanoyl-CoA  (cytosol)

329. fatty-acid-CoA ligase (octanoate transport via vectoral Co-A coupling) (rxn08457), EC 6.2.1.3
   ATP + CoA + H+ + octanoate => PPi + AMP + Octanoyl-CoA  (cytosol)

330. glycerol-3-phosphate acyltransferase (C12:0) (rxn08546), EC 2.3.1.15
   Glycerol-3-phosphate + Dodecanoyl-ACP => ACP + 1-dodecanoyl-sn-glycerol 3-phosphate  (cytosol)

331. 1-tetradecanoyl-sn-glycerol 3-phosphate O-acyltransferase (n-C12:0) (rxn08083), EC 2.3.1.51
   Dodecanoyl-ACP + 1-dodecanoyl-sn-glycerol 3-phosphate => ACP + 1,2-didodecanoyl-sn-glycerol 3-phosphate  (cytosol)

332. glycerol-3-phosphate acyltransferase (C14:0) (rxn08547), EC 2.3.1.15
   Glycerol-3-phosphate + Myristoyl-ACP => ACP + 1-tetradecanoyl-sn-glycerol 3-phosphate  (cytosol)

333. 1-tetradecanoyl-sn-glycerol 3-phosphate O-acyltransferase (n-C14:0) (rxn08084), EC 2.3.1.51
   Myristoyl-ACP + 1-tetradecanoyl-sn-glycerol 3-phosphate => ACP + 1,2-ditetradecanoyl-sn-glycerol 3-phosphate  (cytosol)

334. myristoyl-1-acylglycerol-3-phosphate O-acyltransferase (rxn10212), EC 2.3.1.51
   Myristoyl-CoA + 1-tetradecanoyl-sn-glycerol 3-phosphate => CoA + 1,2-ditetradecanoyl-sn-glycerol 3-phosphate  (cytosol)

335. glycerol-3-phosphate acyltransferase (C16:0) (rxn08549), EC 2.3.1.15
   Glycerol-3-phosphate + Palmitoyl-ACP => ACP + 1-hexadecanoyl-sn-glycerol 3-phosphate  (cytosol)

336. 1-hexadecanoyl-sn-glycerol 3-phosphate O-acyltransferase (n-C16:0) (rxn08086), EC 2.3.1.51
   Palmitoyl-ACP + 1-hexadecanoyl-sn-glycerol 3-phosphate => ACP + 1,2-dihexadecanoyl-sn-glycerol 3-phosphate  (cytosol)

337. palmitoyl-1-acylglycerol-3-phosphate O-acyltransferase (rxn10211), EC 2.3.1.51
   Palmitoyl-CoA + 1-hexadecanoyl-sn-glycerol 3-phosphate => CoA + 1,2-dihexadecanoyl-sn-glycerol 3-phosphate  (cytosol)

338. L-Lactate dehydrogenase (ubiquinone) (rxn08792), EC 1.1.2.3
   L-Lactate + Ubiquinone-8 => Pyruvate + Ubiquinol-8  (cytosol)

339. L-Lactate dehydrogenase (menaquinone) (rxn08793), EC 1.1.2.3
   L-Lactate + Menaquinone 8 => Pyruvate + Menaquinol 8  (cytosol)

340. Lysyl-tRNA synthetase (rxn08857), EC 6.1.1.6
   ATP + L-Lysine + H+ + tRNA(Lys) => PPi + AMP + L-Lysine-tRNA (Lys)  (cytosol)

341. murein L,D-carboxypeptidase (murein5px4p) (periplasm) (rxn08926), EC 3.4.17.13
   H2O + two disacharide linked murein units, pentapeptide crosslinked tetrapeptide (A2pm->D-ala) (middle of chain) <=> Ala-Ala + two disacharide linked murein units, tripeptide crosslinked tetrapeptide (A2pm->D-ala) (middle of chain)  (cytosol)

342. murein L,D-carboxypeptidase (murein5p5p) (periplasm) (rxn08928), EC 3.4.17.13
   H2O + two linked disacharide pentapeptide murein units (uncrosslinked, middle of chain) <=> Ala-Ala + two linked disacharide pentapeptide and tripeptide murein units (uncrosslinked, middle of chain)  (cytosol)

343. murein L,D-carboxypeptidase (murein5px3p) (periplasm) (rxn08930), EC 3.4.17.13
   H2O + two disacharide linked murein units, pentapeptide corsslinked tripeptide (A2pm->A2pm) (middle of chain) <=> Ala-Ala + two disacharide linked murein units, tripeptide crosslinked tripeptide (A2pm->A2pm) (middle of chain)  (cytosol)

344. 5'-nucleotidase (dIMP) (rxn09010), EC 3.1.3.5
   H2O + dIMP => Phosphate + H+ + Deoxyinosine  (cytosol)

345. Nucleoside triphosphate tripolyhydrolase (rxn09016), EC 3.1.5.1
   H2O + GTP => H+ + Guanosine + Triphosphate  (cytosol)

346. polyphosphate kinase (rxn09176), EC 2.7.4.1
   ATP + Phosphate + H+ <=> ADP + PPi  (cytosol)

347. UDP-N-acetyl-D-glucosamine pyrophosphohydrolase (periplasm) (rxn09341), EC 3.6.1.45
   H2O + UDP-N-acetylglucosamine => UMP + N-Acetyl-D-glucosamine1-phosphate  (cytosol)

348. N-acetyl-D-glucosamine 1-phosphatase (periplasm) (rxn08038), EC 3.1.3.10
   H2O + N-Acetyl-D-glucosamine1-phosphate => Phosphate + H+ + N-Acetyl-D-glucosamine  (cytosol)

349. UDPgalactose pyrophosphohydrolase (rxn09348), EC 3.6.1.45
   H2O + UDP-galactose => UMP + D-Galactose 1-phosphate  (cytosol)

350. D-galactose 1-phosphatase (rxn08571), EC 3.1.3.10
   H2O + D-Galactose 1-phosphate => Phosphate + H+ + Galactose  (cytosol)

351. UDP-D-glucuronate pyrophosphohydrolase (periplasm) (rxn09355), EC 3.6.1.45
   H2O + UDPglucuronate => UMP + D-Glucuronate 1-phosphate  (cytosol)

352. 1,4-alpha-glucan branching enzyme (rxn09399), EC 2.4.1.18
   Amylose <=> Glycogen  (cytosol)

353. cpd00155 phosphorylase (rxn05740), EC 2.4.1.1
   Phosphate + H+ + Glycogen <=> Glucose-1-phosphate + glycogen(n-1)  (cytosol)

354. glycogen phosphorylase (rxn10363), EC 2.4.1.1
   Phosphate + H+ + branching glycogen <=> Glucose-1-phosphate + glycogen(n-1)branch  (cytosol)

355. glycogen synthase (ADPGlc) (rxn08615), EC 2.4.1.21
   ADPglucose + glycogen(n-1) <=> ADP + Glycogen  (cytosol)

356. 1,4-alpha-glucan branching enzyme (glycogen -> bglycogen) (rxn08605), EC 2.4.1.18
   Glycogen <=> branching glycogen  (cytosol)

357. glycogen synthase (UDPGlc) (rxn09398), EC 2.4.1.11
   UDP-glucose + glycogen(n-1) <=> UDP + Glycogen  (cytosol)

358. glutamate-5-semialdehyde dehydrogenase (rxn09412), EC 1.2.1.41
   NADH + L-Glutamyl 5-phosphate <=> NAD + Phosphate + L-Glutamate5-semialdehyde  (cytosol)

359. fatty-acid--CoA ligase (n-C26:0), peroxisomal (rxn09445), EC 6.2.1.3
   ATP + CoA + H+ + hexacosanoate => PPi + AMP + Hexacosanoyl-CoA  (cytosol)

360. fatty-acid--CoA ligase (n-C24:0), peroxisomal (rxn09446), EC 6.2.1.3
   ATP + CoA + H+ + tetracosanoate => PPi + AMP + Lignoceroyl-CoA  (cytosol)

361. fatty-acyl-ACP hydrolase (rxn09454), EC 3.1.2.14
   H2O + Octadecynoyl-ACP => H+ + ACP + octadecynoate  (cytosol)

362. fatty-acid--CoA ligase (octadecynoate) (rxn09447), EC 6.2.1.3
   ATP + CoA + H+ + octadecynoate => PPi + AMP + Octadecynoyl-CoA  (cytosol)

363. 3-hydroxyacyl-CoA dehydratase (3-hydroxyhexacosyl-CoA), peroxisomal (rxn09473), EC 4.2.1.17
   H2O + trans-Hexacos-2-enoyl-CoA <=> (S)-3-Hydroxyhexacosyl-CoA  (cytosol)

364. biotin synthase (rxn09531), EC 2.8.1.6
   S + Dethiobiotin => 2 H+ + BIOT  (cytosol)

365. 4-amino-5-hydroxymethyl-2-methylpyrimidine synthetase (rxn09633)
   AIR => Phosphate + Glycolaldehyde + Toxopyrimidine  (cytosol)

366. cytosine 5-methyltransferase (rxn09888), EC 2.1.1.37
   S-Adenosyl-L-methionine + Cytosine => S-Adenosyl-homocysteine + H+ + 5-Methylcytosine  (cytosol)

367. dihydroxy-acid dehydratase (2,3-dihydroxy-3-methylpentanoate) (rxn09889), EC 4.2.1.9
   2,3-Dihydroxy-3-methylvalerate => H2O + (R)-2-Oxo-3-methylpentanoate  (cytosol)

368. alpha-amylase (rxn09952), EC 3.2.1.1
   Starch <=> Dextrin  (cytosol)

369. alpha-N-arabinofuranosidase (rxn09988), EC 3.2.1.55
   2 H2O + Arabinan <=> 3 L-Arabinose  (cytosol)

370. xylan 1,4-beta-xylosidase (rxn09995), EC 3.2.1.37
   H2O + 1,4-beta-D-Xylan <=> Xylose  (cytosol)

371. fatty-acid--CoA ligase (Iso-C16:1) (rxn10019), EC 6.2.1.3
   ATP + CoA + Fatty acid (Iso-C16:1) => PPi + AMP + Iso-C16:1 CoA  (cytosol)

372. fatty-acid--CoA ligase (anteiso-C17:1) (rxn10020), EC 6.2.1.3
   ATP + CoA + Fatty acid (Anteiso-C17:1) => PPi + AMP + Anteiso-C17:1 CoA  (cytosol)

373. fatty-acid--CoA ligase (Iso-C17:1) (rxn10021), EC 6.2.1.3
   ATP + CoA + Fatty acid (Iso-C17:1) => PPi + AMP + Iso-C17:1 CoA  (cytosol)

374. dCMP deaminase (CMP) (rxn10054), EC 3.5.4.12
   H2O + CMP + H+ => NH3 + UMP  (cytosol)

375. NAD kinase (GTP) (rxn10056), EC 2.7.1.23
   NAD + GTP => NADP + GDP  (cytosol)

376. NAD kinase (dGTP) (rxn10058), EC 2.7.1.23
   NAD + dGTP => NADP + dGDP  (cytosol)

377. NAD kinase (dTTP) (rxn10060), EC 2.7.1.23
   NAD + TTP => NADP + dTDP  (cytosol)

378. cob(I)alamin adenosyltransferase (rxn10091), EC 2.5.1.17
   H2O + ATP + Cbl <=> Phosphate + PPi + Calomide  (cytosol)

379. CDP-glycerol:poly(glycerophosphate) glycerophosphotransferase (rxn10192), EC 2.7.8.12
   45 CDPglycerol + N-Acetyl-beta-D-mannosaminyl-1,4-N-acetyl-D- glucosaminyldiphosphoundecaprenol => 45 CMP + Prenol-45n teichoic acid  (cytosol)

380. Poly(glycerol-phosphate) alpha-glucosyltransferase (rxn10193), EC 2.4.1.52
   45 UDP-glucose + Prenol-45n teichoic acid => 45 UDP + Prenol-45n teichoic acid-glucose substituted  (cytosol)

381. palmitoyl-glycerol-3-phosphate O-acyltransferase (rxn10202), EC 2.3.1.15
   Glycerol-3-phosphate + Palmitoyl-CoA => CoA + 1-hexadecanoyl-sn-glycerol 3-phosphate  (cytosol)

382. myristoyl-glycerol-3-phosphate O-acyltransferase (rxn10203), EC 2.3.1.15
   Glycerol-3-phosphate + Myristoyl-CoA => CoA + 1-tetradecanoyl-sn-glycerol 3-phosphate  (cytosol)

383. isoheptadecanoyl-phosphatidylserine decarboxylase (rxn10232), EC 4.1.1.65
   CO2 + Diisoheptadecanoylphosphatidylethanolamine => 2 H+ + Diisoheptadecanoylphosphatidylserine  (cytosol)

384. anteisoheptadecanoyl-phosphatidylserine decarboxylase (rxn10233), EC 4.1.1.65
   CO2 + Dianteisoheptadecanoylphosphatidylethanolamine => 2 H+ + Dianteisoheptadecanoylphosphatidylserine  (cytosol)

385. isotetradecanoyl-phosphatidylserine decarboxylase (rxn10234), EC 4.1.1.65
   CO2 + Diisotetradecanoylphosphatidylethanolamine => 2 H+ + Diisotetradecanoylphosphatidylserine  (cytosol)

386. isopentadecanoyl-phosphatidylserine decarboxylase (rxn10235), EC 4.1.1.65
   CO2 + Diisopentadecanoylphosphatidylethanolamine => 2 H+ + Diisopentadecanoylphosphatidylserine  (cytosol)

387. anteisopentadecanoyl-phosphatidylserine decarboxylase (rxn10236), EC 4.1.1.65
   CO2 + Dianteisopentadecanoylphosphatidylethanolamine => 2 H+ + Dianteisopentadecanoylphosphatidylserine  (cytosol)

388. isohexadecanoyl-phosphatidylserine decarboxylase (rxn10237), EC 4.1.1.65
   CO2 + Diisohexadecanoylphosphatidylethanolamine => 2 H+ + Diisohexadecanoylphosphatidylserine  (cytosol)

389. isoheptadecanoyl-Diacylglycerol kinase (rxn10253), EC 2.7.1.107
   ATP + 1,2-Diisoheptadecanoyl-sn-glycerol => ADP + 1,2-diisoheptadecanoyl-sn-glycerol 3-phosphate  (cytosol)

390. anteisoheptadecanoyl-Diacylglycerol kinase (rxn10254), EC 2.7.1.107
   ATP + 1,2-Dianteisoheptadecanoyl-sn-glycerol => ADP + 1,2-dianteisoheptadecanoyl-sn-glycerol 3-phosphate  (cytosol)

391. isotetradecanoyl-Diacylglycerol kinase (rxn10255), EC 2.7.1.107
   ATP + 1,2-Diisotetradecanoyl-sn-glycerol => ADP + 1,2-diisotetradecanoyl-sn-glycerol 3-phosphate  (cytosol)

392. isopentadecanoyl-Diacylglycerol kinase (rxn10256), EC 2.7.1.107
   ATP + 1,2-Diisopentadecanoyl-sn-glycerol => ADP + 1,2-diisopentadecanoyl-sn-glycerol 3-phosphate  (cytosol)

393. anteisopentadecanoyl-Diacylglycerol kinase (rxn10257), EC 2.7.1.107
   ATP + 1,2-Dianteisopentadecanoyl-sn-glycerol => ADP + 1,2-dianteisopentadecanoyl-sn-glycerol 3-phosphate  (cytosol)

394. isohexadecanoyl-Diacylglycerol kinase (rxn10258), EC 2.7.1.107
   ATP + 1,2-Diisohexadecanoyl-sn-glycerol => ADP + 1,2-diisohexadecanoyl-sn-glycerol 3-phosphate  (cytosol)

395. palmitoyl-lipoteichoic acid synthesis (n=24), linked, unsubstituted (rxn10289), EC 2.7.8.12
   24 CDPglycerol + Diglucosyl-1,2 dipalmitoylglycerol => 24 CMP + Palmitoyllipoteichoic acid (n=24), linked, unsubstituted  (cytosol)

396. palmitoyl-lipoteichoic acid synthesis (n=24), linked, glucose substituted (rxn10298), EC 2.4.1.52
   24 UDP-glucose + Palmitoyllipoteichoic acid (n=24), linked, unsubstituted => 24 UDP + Palmitoyllipoteichoic acid (n=24), linked, glucose substituted  (cytosol)

397. myristoyl-lipoteichoic acid synthesis (n=24), linked, unsubstituted (rxn10290), EC 2.7.8.12
   24 CDPglycerol + Diglucosyl-1,2 dimyristoylglycerol => 24 CMP + Myristoyllipoteichoic acid (n=24), linked, unsubstituted  (cytosol)

398. myristoyl-lipoteichoic acid synthesis (n=24), linked, glucose substituted (rxn10299), EC 2.4.1.52
   24 UDP-glucose + Myristoyllipoteichoic acid (n=24), linked, unsubstituted => 24 UDP + Myristoyllipoteichoic acid (n=24), linked, glucose substituted  (cytosol)

399. stearoyl-lipoteichoic acid synthesis (n=24), linked, unsubstituted (rxn10291), EC 2.7.8.12
   24 CDPglycerol + Diglucosyl-1,2 distearoylglycerol => 24 CMP + Stearoyllipoteichoic acid (n=24), linked, unsubstituted  (cytosol)

400. stearoyl-lipoteichoic acid synthesis (n=24), linked, glucose substituted (rxn10300), EC 2.4.1.52
   24 UDP-glucose + Stearoyllipoteichoic acid (n=24), linked, unsubstituted => 24 UDP + Stearoyllipoteichoic acid (n=24), linked, glucose substituted  (cytosol)

401. isoheptadecanoyl-lipoteichoic acid synthesis (n=24), linked, unsubstituted (rxn10292), EC 2.7.8.12
   24 CDPglycerol + Diglucosyl-1,2 diisoheptadecanoylglycerol => 24 CMP + Isoheptadecanoyllipoteichoic acid (n=24), linked, unsubstituted  (cytosol)

402. isoheptadecanoyl-lipoteichoic acid synthesis (n=24), linked, glucose substituted (rxn10301), EC 2.4.1.52
   24 UDP-glucose + Isoheptadecanoyllipoteichoic acid (n=24), linked, unsubstituted => 24 UDP + Isoheptadecanoyllipoteichoic acid (n=24), linked, glucose substituted  (cytosol)

403. anteisoheptadecanoyl-lipoteichoic acid synthesis (n=24), linked, unsubstituted (rxn10293), EC 2.7.8.12
   24 CDPglycerol + Diglucosyl-1,2 dianteisoheptadecanoylglycerol => 24 CMP + Anteisoheptadecanoyllipoteichoic acid (n=24), linked, unsubstituted  (cytosol)

404. anteisoheptadecanoyl-lipoteichoic acid synthesis (n=24), linked, glucose substituted (rxn10302), EC 2.4.1.52
   24 UDP-glucose + Anteisoheptadecanoyllipoteichoic acid (n=24), linked, unsubstituted => 24 UDP + Anteisoheptadecanoyllipoteichoic acid (n=24), linked, glucose substituted  (cytosol)

405. isotetradecanoyl-lipoteichoic acid synthesis (n=24), linked, unsubstituted (rxn10294), EC 2.7.8.12
   24 CDPglycerol + Diglucosyl-1,2 diisotetradecanoylglycerol => 24 CMP + Isotetradecanoyllipoteichoic acid (n=24), linked, unsubstituted  (cytosol)

406. isotetradecanoyl-lipoteichoic acid synthesis (n=24), linked, glucose substituted (rxn10303), EC 2.4.1.52
   24 UDP-glucose + Isotetradecanoyllipoteichoic acid (n=24), linked, unsubstituted => 24 UDP + Isotetradecanoyllipoteichoic acid (n=24), linked, glucose substituted  (cytosol)

407. isopentadecanoyl-lipoteichoic acid synthesis (n=24), linked, unsubstituted (rxn10295), EC 2.7.8.12
   24 CDPglycerol + Diglucosyl-1,2 diisopentadecanoylglycerol => 24 CMP + Isopentadecanoyllipoteichoic acid (n=24), linked, unsubstituted  (cytosol)

408. isopentadecanoyl-lipoteichoic acid synthesis (n=24), linked, glucose substituted (rxn10304), EC 2.4.1.52
   24 UDP-glucose + Isopentadecanoyllipoteichoic acid (n=24), linked, unsubstituted => 24 UDP + Isopentadecanoyllipoteichoic acid (n=24), linked, glucose substituted  (cytosol)

409. anteisopentadecanoyl-lipoteichoic acid synthesis (n=24), linked, unsubstituted (rxn10296), EC 2.7.8.12
   24 CDPglycerol + Diglucosyl-1,2 dianteisopentadecanoylglycerol => 24 CMP + Anteisopentadecanoyllipoteichoic acid (n=24), linked, unsubstituted  (cytosol)

410. anteisopentadecanoyl-lipoteichoic acid synthesis (n=24), linked, glucose substituted (rxn10305), EC 2.4.1.52
   24 UDP-glucose + Anteisopentadecanoyllipoteichoic acid (n=24), linked, unsubstituted => 24 UDP + Anteisopentadecanoyllipoteichoic acid (n=24), linked, glucose substituted  (cytosol)

411. isohexadecanoyl-lipoteichoic acid synthesis (n=24), linked, unsubstituted (rxn10297), EC 2.7.8.12
   24 CDPglycerol + Diglucosyl-1,2 diisohexadecanoylglycerol => 24 CMP + Isohexadecanoyllipoteichoic acid (n=24), linked, unsubstituted  (cytosol)

412. isohexadecanoyl-lipoteichoic acid synthesis (n=24), linked, glucose substituted (rxn10306), EC 2.4.1.52
   24 UDP-glucose + Isohexadecanoyllipoteichoic acid (n=24), linked, unsubstituted => 24 UDP + Isohexadecanoyllipoteichoic acid (n=24), linked, glucose substituted  (cytosol)

413. fatty-acid--CoA ligase (Iso-C14:0) (rxn10404), EC 6.2.1.3
   ATP + CoA + H+ + fa1 => PPi + AMP + Iso-C14:0 CoA  (cytosol)

414. fatty-acid--CoA ligase (anteiso-C15:0) (rxn10405), EC 6.2.1.3
   ATP + CoA + H+ + fa4 => PPi + AMP + Anteiso-C15:0 CoA  (cytosol)

415. fatty-acid--CoA ligase (Iso-C15:0) (rxn10406), EC 6.2.1.3
   ATP + CoA + H+ + fa3 => PPi + AMP + Iso-C15:0 CoA  (cytosol)

416. fatty-acid--CoA ligase (Iso-C16:0) (rxn10407), EC 6.2.1.3
   ATP + CoA + H+ + fa6 => PPi + AMP + Iso-C16:0 CoA  (cytosol)

417. fatty-acid--CoA ligase (anteiso-C17:0) (rxn10408), EC 6.2.1.3
   ATP + CoA + H+ + fa12 => PPi + AMP + Anteiso-C17:0 CoA  (cytosol)

418. fatty-acid--CoA ligase (Iso-C17:0) (rxn10409), EC 6.2.1.3
   ATP + CoA + H+ + fa11 => PPi + AMP + Iso-C17:0 CoA  (cytosol)

419. S-Adenosyl-L-methionine:tRNA (guanine-N1-)-methyltransferase (rxn11548), EC 2.1.1.31
   S-Adenosyl-L-methionine + tRNA guanine => S-Adenosyl-homocysteine + H+ + tRNA containing N1-methylguanine  (cytosol)

420. S-Adenosyl-L-methionine:tRNA (guanine-N7-)-methyltransferase (rxn11550), EC 2.1.1.33
   S-Adenosyl-L-methionine + tRNA guanine => S-Adenosyl-homocysteine + tRNA containing N7-methylguanine  (cytosol)

421. rxn11599, EC 3.5.2.6
   H2O + Penicillin G => H+ + Benzylpenicilloic acid  (cytosol)

422. 4-(phosphonooxy)threonine:NAD oxidoreductase (rxn11663), EC 1.1.1.262
   NAD + 4-(Phosphonooxy)-threonine <=> NADH + CO2 + 3-Amino-2-oxopropyl phosphate  (cytosol)

423. ferrochelatase (rxn12218)
   Fe2+ + Protoporphyrin <=> Heme + 2 H+  (cytosol)

424. (3R)-3-Hydroxyacyl-CoA:NADP+ oxidoreductase (rxn12767), EC 1.1.1.36
   NADPH + H+ + 3-Oxodecanoyl-CoA <=> NADP + (R)-Hydroxydecanoyl-CoA  (cytosol)

425. (R)-Hydroxyacyl-CoA:NADP oxidoreductase (rxn12768), EC 1.1.1.36
   NADPH + H+ + 3-Oxododecanoyl-CoA <=> NADP + (R)-3-Hydroxydodecanoyl-CoA  (cytosol)

426. (3R)-3-Hydroxyacyl-CoA:NADP+ oxidoreductase (rxn12769), EC 1.1.1.36
   NADPH + H+ + 3-Oxotetradecanoyl-CoA <=> NADP + (R)-3-hydroxytetradecanoyl-coa  (cytosol)

427. (3R)-3-Hydroxyacyl-CoA:NADP+ oxidoreductase (rxn12770), EC 1.1.1.36
   NADPH + H+ + 3-Oxohexanoyl-CoA <=> NADP + (R)-Hydroxyhexanoyl-CoA  (cytosol)

428. (3R)-3-Hydroxyacyl-CoA:NADP+ oxidoreductase (rxn12771), EC 1.1.1.36
   NADPH + H+ + 3-Oxooctanoyl-CoA <=> NADP + (R)-Hydroxyoctanoyl-CoA  (cytosol)

429. adenine phosphoribosyltransferase (rxn12778), EC 2.4.2.7
   PPi + AICAR <=> PRPP + C04051  (cytosol)

430. 3-Hydroxybutyryl-CoA-hydratase (rxn13420)
   H2O + Crotonyl-CoA <=> 3-Hydroxybutyryl-CoA  (cytosol)

431. 3-Hydroxybutyryl-CoA-reductase (rxn13421)
   NAD + 3-Hydroxybutyryl-CoA <=> NADH + H+ + Acetoacetyl-CoA  (cytosol)

432. L-Lactate dehydrogenase (menaquinone-7) (rxn13719), EC 1.1.2.3
   L-Lactate + Menaquinone 7 => Pyruvate + mql7  (cytosol)

433. L-Lactate dehydrogenase (methylmenaquinone-7) (rxn13720), EC 1.1.2.3
   L-Lactate + methylmenaquinone 7 => Pyruvate + methymenaquinol 7  (cytosol)

434. proline oxidase (rxn13741), EC 1.5.1.2
   L-Proline + Ubiquinone-8 => H+ + 1-Pyrroline-5-carboxylate + Ubiquinol-8  (cytosol)

435. Peptidoglycan subunit synthesis (rxn13936)
   2 Undecaprenyl-diphospho-N-acetylmuramoyl--N-acetylglucosamine-L-ala-D-glu-meso-2-6-diaminopimeloyl-D-ala-D-ala => 2 H+ + 2 Bactoprenyl diphosphate + two linked disacharide pentapeptide murein units (uncrosslinked, middle of chain)  (cytosol)

436. [enzyme]-S-sulfanylcysteine:tRNA-uridine sulfurtransferase(ATP-hydrolysing) (rxn14132), EC 2.8.1.4
   ATP + tRNA uridine + C15812 <=> PPi + AMP + C15811 + tRNA containing s2U  (cytosol)

437. GDP-mannose: D-fructose-6-phosphate 2-alpha-D-mannosyltransferase (rxn14357), EC 2.4.1.246
   GDP + Mannosylfructose 6-phosphate => D-fructose-6-phosphate + GDP-mannose  (cytosol)

438. Glycolipid 1,3-alpha-D-mannosyltransferase, Golgi apparatus (rxn09507), EC 2.4.1.132
   GDP-mannose + Man-beta1->4GlcNAc-beta1->4GlcNAc-PP-Dol <=> GDP + alpha-D-mannosyl-beta-D-mannosyl-diacylchitobiosyldiphosphodolichol  (cytosol)

439. AMP,sulfite:(acceptor) oxidoreductase (rxn03371), EC 1.8.99.2
   AMP + Cytochrome c3+ + Selenite => 2 H+ + Cytochrome c2+ + Adenylylselenate  (cytosol)

440. AMP,sulfite:(acceptor) oxidoreductase (rxn13994), EC 1.8.99.2
   2 Cytochrome c2+ + Adenylylselenate => AMP + 2 Cytochrome c3+ + Selenite  (cytosol)

441. Alditol:NAD+ 1-oxidoreductase (rxn06252), EC 1.1.1.21
   NADH + H+ + Aldose => NAD + Alditol  (cytosol)

442. Alditol:NADP+ 1-oxidoreductase (rxn06253), EC 1.1.1.21
   NADP + Alditol <=> NADPH + H+ + Aldose  (cytosol)